Organism: Bifidobacterium callitrichos. Proteins placed by automatic annotation (unreviewed entries).

Sub-pathway: L-tryptophan from chorismate
Step 1 of 5: anthranilate synthase (EC 4.1.3.27). Genes: trpE (CPA40_05575, A0A2T3GAU7)
  chorismate + L-glutamine = anthranilate + pyruvate + L-glutamate + H(+) [RHEA:21732]
Step 2 of 5: anthranilate phosphoribosyltransferase (EC 2.4.2.18). Genes: trpD (CPA40_02160, A0A2T3GCE8)
  N-(5-phospho-beta-D-ribosyl)anthranilate + diphosphate = 5-phospho-alpha-D-ribose 1-diphosphate + anthranilate [RHEA:11768]
Step 5 of 5: tryptophan synthase (EC 4.2.1.20). Genes: trpA (CPA40_01855, A0A2T3GCA1)
  (1S,2R)-1-C-(indol-3-yl)glycerol 3-phosphate + L-serine = D-glyceraldehyde 3-phosphate + L-tryptophan + H2O [RHEA:10532]
Step 5 of 5: tryptophan synthase (EC 4.2.1.20); indole-3-glycerol-phosphate synthase (EC 4.1.1.48). Genes: trpC (CPA40_01860, A0A2T3GC96)
  (1S,2R)-1-C-(indol-3-yl)glycerol 3-phosphate + L-serine = D-glyceraldehyde 3-phosphate + L-tryptophan + H2O [RHEA:10532]
  1-(2-carboxyphenylamino)-1-deoxy-D-ribulose 5-phosphate + H(+) = (1S,2R)-1-C-(indol-3-yl)glycerol 3-phosphate + CO2 + H2O [RHEA:23476]

Pathway: L-tryptophan biosynthesis (amino-acid biosynthesis) in Bifidobacterium callitrichos.
